Pathway: Peroxisome - Tachyglossus aculeatus (Australian echidna)
KEGG pathway tacu04146
Organism: Tachyglossus aculeatus (Australian echidna) (Eukaryotes > Animals > Mammals > Monotremata)
Genes are placed on KEGG's reference pathway by orthology. The organism may not use every step.
Only part of this genome's gene assignments is listed here.
Class: Cellular Processes > Transport and catabolism

Interactions and regulation (reference wiring, genes placed by orthology)
* PEX1 is linked to PEX6 (relation type not given).
* PEX6 is linked to PEX26 (relation type not given).
* PEX7 is linked to PEX5L/PEX5 (relation type not given).
* PEX5L/PEX5 is linked to PEX14 (relation type not given).
* PEX13 is linked to PEX14 (relation type not given).

Genes
* IDH1 (119945398): isocitrate dehydrogenase [K00031; EC 1.1.1.42]
* IDH2 (119946017): isocitrate dehydrogenase [K00031; EC 1.1.1.42]
* 119919573: xanthine dehydrogenase/oxidase-like isoform X1 [K00106; EC 1.17.1.4, 1.17.3.2]
* 119919574: xanthine dehydrogenase/oxidase-like [K00106; EC 1.17.1.4, 1.17.3.2]
* 119919841: xanthine dehydrogenase/oxidase-like [K00106; EC 1.17.1.4, 1.17.3.2]
* ACOX1 (119922073): acyl-CoA oxidase [K00232; EC 1.3.3.6]
* ACOX3 (119927255): acyl-CoA oxidase [K00232; EC 1.3.3.6]
* DAO (119941928): D-amino-acid oxidase [K00273; EC 1.4.3.3]
* PIPOX (119939649): sarcosine oxidase / L-pipecolate oxidase [K00306; EC 1.5.3.1, 1.5.3.7]
* PAOX (119925220): N1-acetylpolyamine oxidase [K00308; EC 1.5.3.13]
* PHYH (119920817): phytanoyl-CoA hydroxylase [K00477; EC 1.14.11.18]
* CRAT (119926723): carnitine O-acetyltransferase [K00624; EC 2.3.1.7]
* GNPAT (119940950): glyceronephosphate O-acyltransferase [K00649; EC 2.3.1.42]
* BAAT (119948024): bile acid-CoA:amino acid N-acyltransferase [K00659; EC 2.3.1.65, 3.1.2.27, 3.1.2.2]
* AGPS (119932086): alkyldihydroxyacetonephosphate synthase [K00803; EC 2.5.1.26]
* AGXT (119930931): alanine-glyoxylate transaminase / serine-glyoxylate transaminase / serine-pyruvate transaminase [K00830; EC 2.6.1.44, 2.6.1.45, 2.6.1.51]
* MVK (119942739): mevalonate kinase [K00869; EC 2.7.1.36]
* MLYCD (119934986): malonyl-CoA decarboxylase [K01578; EC 4.1.1.9]
* HMGCLL1 (119928353): hydroxymethylglutaryl-CoA lyase [K01640; EC 4.1.3.4]
* HMGCL (119938138): hydroxymethylglutaryl-CoA lyase [K01640; EC 4.1.3.4]
* AMACR (119925759): alpha-methylacyl-CoA racemase [K01796; EC 5.1.99.4]
* ACSL4 (119929507): long-chain-fatty-acid---CoA ligase [K01897; EC 6.2.1.3]
* ACSL3 (119930493): long-chain-fatty-acid---CoA ligase [K01897; EC 6.2.1.3]
* ACSL1 (119935583): long-chain-fatty-acid---CoA ligase [K01897; EC 6.2.1.3]
* ACSL5 (119938338): long-chain-fatty-acid---CoA ligase [K01897; EC 6.2.1.3]
* ACSL6 (119950053): long-chain-fatty-acid---CoA ligase [K01897; EC 6.2.1.3]
* NUDT13 (119925698): NAD+ diphosphatase [K03426; EC 3.6.1.22]
* NUDT12 (119939636): NAD+ diphosphatase [K03426; EC 3.6.1.22]
* CAT (119943317): catalase [K03781; EC 1.11.1.6]
* SOD2 (119946346): superoxide dismutase, Fe-Mn family [K04564; EC 1.15.1.1]
* SOD1 (119945213): superoxide dismutase, Cu-Zn family [K04565; EC 1.15.1.1]
* ABCD1 (119929631): ATP-binding cassette, subfamily D (ALD), member 1 [K05675; EC 7.6.2.4]
* ABCD2 (119948904): ATP-binding cassette, subfamily D (ALD), member 2 [K05676; EC 7.6.2.4]
* ABCD3 (119926771): ATP-binding cassette, subfamily D (ALD), member 3 [K05677; EC 7.6.2.4]
* ABCD4 (119944604): ATP-binding cassette, subfamily D (ALD), member 4 [K05678; EC 7.6.2.8]
* CROT (119936135): carnitine O-octanoyltransferase [K05940; EC 2.3.1.137]
* PEX2 (119945480): peroxin-2 [K06664; EC 2.3.2.27, 2.3.2.36]
* ACAA1 (119936111): acetyl-CoA acyltransferase 1 [K07513; EC 2.3.1.16]
* EHHADH (119926025): enoyl-CoA hydratase / 3-hydroxyacyl-CoA dehydrogenase / 3,2-trans-enoyl-CoA isomerase [K07514; EC 4.2.1.17, 1.1.1.35, 5.3.3.8]
* PECR (119931765): peroxisomal trans-2-enoyl-CoA reductase [K07753; EC 1.3.1.38]
* EPHX2 (119949274): soluble epoxide hydrolase / lipid-phosphate phosphatase [K08726; EC 3.3.2.10, 3.1.3.76]
* SLC27A5 (119933276): solute carrier family 27 (fatty acid transporter), member 2 [K08746; EC 6.2.1.-, 6.2.1.3]
* SLC27A2 (119946196): solute carrier family 27 (fatty acid transporter), member 2 [K08746; EC 6.2.1.-, 6.2.1.3]
* SCP2 (119945071): sterol carrier protein 2 [K08764; EC 2.3.1.176]
* ACOX2 (119950498): 3alpha,7alpha,12alpha-trihydroxy-5beta-cholestanoyl-CoA 24-hydroxylase [K10214; EC 1.17.99.3]
* 119921062: dehydrogenase/reductase SDR family member 4 [K11147; EC 1.1.-.-]
* PRDX5 (119943599): peroxiredoxin 5 [K11187; EC 1.11.1.24]
* HAO1 (119932331): (S)-2-hydroxy-acid oxidase [K11517; EC 1.1.3.15]
* HAO2 (119938625): (S)-2-hydroxy-acid oxidase [K11517; EC 1.1.3.15]
* ACOT8 (119931511): acyl-CoA thioesterase 8 [K11992; EC 3.1.2.27]
* HACL1 (119921985): 2-hydroxyacyl-CoA lyase [K12261; EC 4.1.2.63]
* HSD17B4 (119947831): (3R)-3-hydroxyacyl-CoA dehydrogenase / 3a,7a,12a-trihydroxy-5b-cholest-24-enoyl-CoA hydratase / enoyl-CoA hydratase 2 [K12405; EC 1.1.1.-, 4.2.1.107, 4.2.1.119]
* DECR2 (119942668): 2,4-dienoyl-CoA reductase [(3E)-enoyl-CoA-producing], peroxisomal [K13237; EC 1.3.1.124]
* 119942706: 2,4-dienoyl-CoA reductase [(3E)-enoyl-CoA-producing], peroxisomal [K13237; EC 1.3.1.124]
* NOS2 (119939281): nitric-oxide synthase, inducible [K13241; EC 1.14.13.39]
* PMVK (119947331): phosphomevalonate kinase [K13273; EC 2.7.4.2]
* PRDX1 (119940400): peroxiredoxin 1 [K13279; EC 1.11.1.24]
* GSTK1 (119921005): glutathione S-transferase kappa 1 [K13299; EC 2.5.1.18]
* PEX16 (119943513): peroxin-16 [K13335]
* PEX3 (119919589): peroxin-3 [K13336]
* PEX19 (119947135): peroxin-19 [K13337]
* PEX1 (119941890): peroxin-1 [K13338; EC 3.6.4.-]
* PEX6 (119940956): peroxin-6 [K13339; EC 3.6.4.-]
* PEX26 (119921145): peroxin-26 [K13340]
* PEX7 (119921099): peroxin-7 [K13341]
* PEX5L (119925736): peroxin-5 [K13342]
* PEX5 (119946564): peroxin-5 [K13342]
* PEX14 (119928396): peroxin-14 [K13343]
* PEX13 (119932266): peroxin-13 [K13344]
* PEX12 (119939320): peroxin-12 [K13345]
* PEX10 (119928331): peroxin-10 [K13346; EC 2.3.2.27]
* PXMP2 (119942093): peroxisomal membrane protein 2 [K13347]
* MPV17L2 (119950144): protein Mpv17 [K13348]
* MPV17L (119942772): Mpv17-like protein [K13349]
* PXMP4 (119937776): peroxisomal membrane protein 4 [K13350]
* PEX11B (119946845): peroxin-11B [K13352]
* PEX11G (119950557): peroxin-11C [K13353]
* SLC25A17 (119937135): solute carrier family 25 (peroxisomal adenine nucleotide transporter), member 17 [K13354]
* NUDT19 (119934371): acyl-coenzyme A diphosphatase NUDT19, mitochondrial [K13355; EC 3.6.1.77]
* FAR2 (119922609): alcohol-forming fatty acyl-CoA reductase [K13356; EC 1.2.1.84]
* FAR1 (119943232): alcohol-forming fatty acyl-CoA reductase [K13356; EC 1.2.1.84]
* NUDT7 (119949689): peroxisomal coenzyme A diphosphatase NUDT7 [K17879; EC 3.6.1.77]
